Organism: Amphiprion ocellaris. Proteins placed by automatic annotation (unreviewed entries).

Member: aldose 1-epimerase (EC 5.1.3.3). Genes: GALM (A0A3Q1BC51)
  alpha-D-glucose = beta-D-glucose [RHEA:10264]
  alpha-D-galactose = beta-D-galactose [RHEA:28675]
Member: hexokinase (EC 2.7.1.1); glucokinase (EC 2.7.1.2). Genes: ENSAOCG00000009507.2 (A0A3Q1AW01), HK1 (A0A3Q1BYT5), GCK (A0A3Q1C568)
  D-glucose + ATP = D-glucose 6-phosphate + ADP + H(+) [RHEA:17825]
  a D-hexose + ATP = a D-hexose 6-phosphate + ADP + H(+) [RHEA:22740]
Member: hexokinase (EC 2.7.1.1); glucokinase (EC 2.7.1.2). Genes: HK2 (A0A3Q1BJ25)
  D-glucose + ATP = D-glucose 6-phosphate + ADP + H(+) [RHEA:17825]
  a D-hexose + ATP = a D-hexose 6-phosphate + ADP + H(+) [RHEA:22740]
  D-fructose + ATP = D-fructose 6-phosphate + ADP + H(+) [RHEA:16125]

Pathway: hexose metabolism (carbohydrate metabolism) in Amphiprion ocellaris.
